Purine nucleoside salvage in Streptomyces netropsis

Class: Purine metabolism. Proteins placed by automatic annotation (unreviewed entries).

Member: purine-nucleoside phosphorylase (EC 2.4.2.1). Genes: FHS38_003017 (A0A7W7LBI0)
  a purine D-ribonucleoside + phosphate = a purine nucleobase + alpha-D-ribose 1-phosphate [RHEA:19805]
Member: purine-nucleoside phosphorylase (EC 2.4.2.1). Genes: FHS38_002205 (A0A7W7PCY1)
  a purine 2'-deoxy-D-ribonucleoside + phosphate = a purine nucleobase + 2-deoxy-alpha-D-ribose 1-phosphate [RHEA:36431]
